Organism: Ostreococcus tauri
Source: PlantRegMap
Method: promoter scan with the factor's binding motif, no further support

Genes with the motif in their promoter (878):
1600010094, gw1.17.00.287.1, 0500010011, e_gw1.15.00.30.1, e_gw1.03.00.186.1, e_gw1.01.00.199.1, fgenesh1_pg.C_Chr_15.0001000068, e_gw1.07.00.124.1, 0400010409, 2000010032, 0500010499, estExt_gwp_GeneWisePlus.C_Chr_11.00010150, 0600010469, 0100010281, estExt_fgenesh1_pg.C_Chr_10.00010188, 1000010295, fgenesh1_pm.C_Chr_01.0001000032, 1500010172, fgenesh1_pm.C_Chr_07.0001000033, 1300010305, e_gw1.03.00.421.1, 1800010106, 0900010401, gw1.13.00.280.1, estExt_fgenesh1_pg.C_Chr_09.00010041,
fgenesh1_pm.C_Chr_07.0001000007, 1700010017, e_gw1.12.00.24.1, estExt_fgenesh1_pg.C_Chr_01.00010164, 0800010205, e_gw1.03.00.350.1, e_gw1.03.00.118.1, e_gw1.02.00.584.1, fgenesh1_pg.C_Chr_09.0001000240, fgenesh1_pg.C_Chr_01.0001000007, 0200010552, 0800010144, 0000940003, 1100010308, e_gw1.13.00.94.1, e_gw1.04.00.73.1, e_gw1.09.00.407.1, 0800010048, e_gw1.04.00.82.1, gw1.03.00.565.1, fgenesh1_pg.C_Chr_13.0001000214, 1500010237, e_gw1.17.00.222.1, fgenesh1_pg.C_Chr_17.0001000103, e_gw1.17.00.168.1,
e_gw1.05.00.307.1, 0300010057, 0600010090, 0500010258, fgenesh1_pm.C_Chr_10.0001000067, 2000010069, gw1.01.00.542.1, e_gw1.04.00.327.1, 0200010640, e_gw1.08.00.146.1, 1700010070, 0200010596, e_gw1.04.00.121.1, fgenesh1_pg.C_Chr_01.0001000241, e_gw1.05.00.95.1, 0700010441, 1100010068, e_gw1.14.00.223.1, 0500010468, e_gw1.02.00.108.1, gw1.07.00.363.1, gw1.10.00.420.1, 1100010245, estExt_fgenesh1_pm.C_Chr_14.00010048, 0400010127,
gw1.06.00.230.1, e_gw1.14.00.37.1, 0600010136, 0600010256, 1300010275, 0900010059, 0200010722, fgenesh1_pg.C_Chr_14.0001000228, 1200010005, 0500010472, 0700010030, fgenesh1_pg.C_Chr_04.0001000036, fgenesh1_pg.C_Chr_13.0001000151, 1600010171, e_gw1.12.00.227.1, estExt_fgenesh1_pg.C_Chr_03.00010334, estExt_fgenesh1_pg.C_Chr_01.00010247, 0800010276, e_gw1.03.00.529.1, 1200010275, 0100010168, estExt_fgenesh1_pg.C_Chr_09.00010142, e_gw1.17.00.176.1, fgenesh1_pg.C_Chr_03.0001000350, 0500010251,
gw1.06.00.267.1, 1100010290, 1400010262, 1000010220, e_gw1.05.00.320.1, e_gw1.04.00.159.1, gw1.04.00.39.1, e_gw1.14.00.125.1, 1600010295, e_gw1.09.00.142.1, fgenesh1_pg.C_Chr_15.0001000108, 0100010251, 0000080001, 0200010644, 0300010139, 0700010283, fgenesh1_pg.C_Chr_20.0001000055, gw1.02.00.338.1, fgenesh1_pm.C_Chr_10.0001000064, gw1.02.00.326.1, fgenesh1_pg.C_Chr_03.0001000269, 0700010351, 1000010230, e_gw1.04.00.71.1, gw1.01.00.556.1,
0800010300, fgenesh1_pg.C_Chr_17.0001000014, 0600010238, e_gw1.13.00.275.1, 0900010372, 1200010118, gw1.12.00.327.1, fgenesh1_pg.C_Chr_17.0001000006, 1400010164, 1700010228, 0900010283, e_gw1.07.00.482.1, estExt_fgenesh1_pg.C_Chr_08.00010175, estExt_fgenesh1_pg.C_Chr_02.00010236, e_gw1.03.00.216.1, 0400010046, 1600010160, e_gw1.01.00.313.1, 0800010012, 0100010641, 0100010606, gw1.01.00.29.1, 1700010142, gw1.01.00.427.1, 0700010015,
1400010102, 0100010639, e_gw1.02.00.519.1, 0500010345, 1400010026, fgenesh1_pg.C_Chr_02.0001000184, 0900010032, estExt_fgenesh1_pg.C_Chr_03.00010304, 0300010029, 0500010431, gw1.05.00.277.1, 1400010028, gw1.04.00.188.1, 0700010369, 1200010325, 1600010093, 1300010061, gw1.09.00.2.1, gw1.06.00.46.1, e_gw1.10.00.196.1, fgenesh1_pm.C_Chr_06.0001000051, e_gw1.04.00.174.1, 0500010018, 1300010057, 0200010601,
gw1.09.00.307.1, e_gw1.16.00.303.1, gw1.15.00.220.1, 0100010374, gw1.15.00.5.1, 1700010222, 0300010551, 0500010290, 0700010251, gw1.11.00.110.1, estExt_fgenesh1_pm.C_Chr_05.00010031, 0700010305, 0700010040, 0600010481, fgenesh1_pg.C_Chr_05.0001000219, 0500010184, estExt_fgenesh1_pg.C_Chr_03.00010082, 0400010455, estExt_fgenesh1_pg.C_Chr_04.00010195, 0200010536, 0700010230, estExt_fgenesh1_pm.C_Chr_14.00010005, 1100010009, fgenesh1_pg.C_Chr_17.0001000123, estExt_gwp_GeneWisePlus.C_Chr_05.00010071,
1600010153, 0200010034, e_gw1.11.00.177.1, fgenesh1_pg.C_Chr_06.0001000066, 1100010112, e_gw1.17.00.3.1, fgenesh1_pg.C_Chr_20.0001000051, 0700010239, fgenesh1_pg.C_Chr_11.0001000221, fgenesh1_pg.C_Chr_04.0001000091, estExt_fgenesh1_pg.C_Chr_02.00010249, 1400010327, 0500010119, 0100010614, 0500010110, 0100010408, 1700010119, 2000010013, 1200010298, gw1.05.00.224.1, 0200010553, e_gw1.02.00.129.1, 0200010375, 0700010360, e_gw1.09.00.59.1,
1100010124, fgenesh1_pg.C_Chr_16.0001000161, 1300010232, 0800010231, 0400010076, 0800010355, estExt_fgenesh1_pg.C_Chr_03.00010376, 0800010301, 1100010173, 0700010066, e_gw1.09.00.304.1, fgenesh1_pg.C_Chr_04.0001000287, estExt_fgenesh1_pg.C_Chr_09.00010175, gw1.03.00.495.1, e_gw1.03.00.155.1, e_gw1.05.00.230.1, e_gw1.15.00.136.1, 0500010471, 0800010011, 0500010076, 1700010071, 2000010080, 1500010196, 0300010375, fgenesh1_pm.C_Chr_04.0001000067,
gw1.11.00.195.1, estExt_fgenesh1_pm.C_Chr_12.00010039, 0000970001, 1400010001, estExt_gwp_GeneWisePlus.C_Chr_04.00010488, fgenesh1_pg.C_Chr_18.0001000011, 0300010205, 0500010383, estExt_genewise1.C_Chr_12.00010179, 0300010204, fgenesh1_pg.C_Chr_17.0001000186, fgenesh1_pg.C_Chr_07.0001000073, gw1.05.00.37.1, fgenesh1_pg.C_Chr_07.0001000023, 1200010119, gw1.02.00.468.1, fgenesh1_pg.C_Chr_09.0001000199, e_gw1.05.00.66.1, fgenesh1_pm.C_Chr_11.0001000052, fgenesh1_pm.C_Chr_02.0001000071, estExt_fgenesh1_pg.C_Chr_06.00010275, 1500010098, 0200010539, 1400010094, 1100010097,
gw1.10.00.419.1, estExt_fgenesh1_pg.C_Chr_07.00010278, fgenesh1_pg.C_Chr_01.0001000209, gw1.13.00.7.1, fgenesh1_pg.C_Chr_15.0001000136, 1000010310, fgenesh1_pg.C_Chr_18.0001000069, 0700010245, e_gw1.12.00.303.1, e_gw1.06.00.8.1, e_gw1.08.00.289.1, 0900010407, gw1.11.00.319.1, e_gw1.15.00.225.1, estExt_fgenesh1_pg.C_Chr_16.00010185, e_gw1.03.00.567.1, 0500010351, fgenesh1_pg.C_Chr_12.0001000062, gw1.04.00.400.1, e_gw1.02.00.37.1, e_gw1.04.00.98.1, e_gw1.01.00.401.1, 0700010276, fgenesh1_pg.C_Chr_03.0001000257, 0700010021,
e_gw1.04.00.149.1, fgenesh1_pg.C_Chr_06.0001000330, 1700010109, 1200010282, gw1.02.00.400.1, e_gw1.06.00.51.1, 0500010079, fgenesh1_pg.C_Chr_01.0001000215, 1700010033, 0600010354, 0300010319, 1700010110, fgenesh1_pm.C_Chr_02.0001000046, 1400010157, 1900010016, 1900010049, 0800010181, 0500010323, e_gw1.06.00.14.1, 1700010021, e_gw1.13.00.318.1, e_gw1.03.00.4.1, 0100010584, 1100010278, 0800010160,
e_gw1.04.00.401.1, estExt_gwp_GeneWisePlus.C_Chr_14.00010267, estExt_fgenesh1_pg.C_Chr_01.00010153, gw1.10.00.413.1, e_gw1.12.00.51.1, 0500010340, 0700010439, 0300010193, 0200010771, e_gw1.11.00.60.1, 0100010561, e_gw1.04.00.461.1, estExt_fgenesh1_pm.C_Chr_04.00010005, estExt_fgenesh1_pm.C_Chr_03.00010011, 0800010271, e_gw1.09.00.91.1, e_gw1.16.00.45.1, fgenesh1_pg.C_Chr_07.0001000120, fgenesh1_pg.C_Chr_05.0001000169, 1800010174, fgenesh1_pm.C_Chr_17.0001000014, fgenesh1_pm.C_Chr_07.0001000029, 0900010330, 0700010412, 1200010283,
0300010423, 0500010322, e_gw1.04.00.314.1, e_gw1.14.00.261.1, 1000010004, fgenesh1_pg.C_Chr_11.0001000151, fgenesh1_pg.C_Chr_02.0001000209, 1900010103, 1500010166, 1200010132, fgenesh1_pg.C_Chr_05.0001000146, e_gw1.18.00.111.1, e_gw1.10.00.322.1, 0100010184, fgenesh1_pg.C_Chr_05.0001000101, fgenesh1_pg.C_Chr_15.0001000212, e_gw1.06.00.306.1, 1000010317, 1400010147, e_gw1.04.00.334.1, 1900010061, 0600010279, estExt_gwp_GeneWisePlus.C_Chr_10.00010168, gw1.02.00.289.1, 0700010437,
estExt_fgenesh1_pg.C_Chr_13.00010157, 0400010142, 0400010374, 0900010277, estExt_gwp_GeneWisePlus.C_Chr_20.00010064, estExt_fgenesh1_pg.C_Chr_06.00010079, 1400010095, fgenesh1_pm.C_Chr_02.0001000042, 1300010001, 1700010199, gw1.02.00.599.1, estExt_gwp_GeneWisePlus.C_Chr_04.00010139, 0200010716, 0900010187, 0400010513, 0100010191, 0300010595, fgenesh1_pm.C_Chr_07.0001000030, e_gw1.15.00.113.1, 0500010336, fgenesh1_pg.C_Chr_01.0001000406, 1300010012, fgenesh1_pg.C_Chr_01.0001000463, 0200010270, gw1.16.00.48.1,
e_gw1.02.00.66.1, 1900010042, e_gw1.05.00.324.1, fgenesh1_pg.C_Chr_04.0001000353, 0200010486, estExt_fgenesh1_pg.C_Chr_01.00010173, 0100010195, 0500010232, e_gw1.08.00.292.1, fgenesh1_pg.C_Chr_03.0001000053, 1300010022, fgenesh1_pg.C_Chr_16.0001000011, 0700010226, 0600010494, gw1.17.00.24.1, gw1.08.00.317.1, 0800010346, gw1.08.00.259.1, gw1.09.00.341.1, 1100010150, 1800010130, 0900010031, fgenesh1_pm.C_Chr_04.0001000024, 1700010039, gw1.05.00.346.1,
e_gw1.05.00.167.1, 0800010143, fgenesh1_pm.C_Chr_05.0001000035, 1100010351, 0400010128, 1000010231, e_gw1.07.00.90.1, 1300010204, fgenesh1_pg.C_Chr_04.0001000089, gw1.08.00.341.1, fgenesh1_pg.C_Chr_01.0001000144, estExt_genewise1.C_Chr_04.00010443, 0600010148, 0000280001, e_gw1.14.00.317.1, 1500010055, 1400010337, 0200010772, 0300010141, 0100010465, fgenesh1_pg.C_Chr_05.0001000360, e_gw1.01.00.535.1, 1700010136, fgenesh1_pg.C_Chr_17.0001000050, 1000010165,
gw1.01.00.395.1, 0500010146, gw1.14.00.292.1, e_gw1.06.00.31.1, fgenesh1_pm.C_Chr_04.0001000032, gw1.17.00.280.1, 0100010017, fgenesh1_pg.C_Chr_07.0001000025, 0300010347, fgenesh1_pg.C_Chr_01.0001000143, 0100010295, e_gw1.03.00.423.1, 0500010257, estExt_fgenesh1_pg.C_Chr_09.00010162, e_gw1.01.00.237.1, 1100010101, 0300010603, 1500010105, 1600010170, estExt_genewise1.C_Chr_05.00010218, fgenesh1_pg.C_Chr_01.0001000235, 0300010202, estExt_fgenesh1_pg.C_Chr_09.00010202, 2000010039, 0600010173,
estExt_fgenesh1_pg.C_Chr_05.00010221, 0400010456, estExt_fgenesh1_pg.C_Chr_09.00010270, 0800010159, gw1.04.00.128.1, fgenesh1_pg.C_Chr_09.0001000209, 1600010176, fgenesh1_pg.C_Chr_14.0001000187, 1100010016, 0600010342, 0500010112, e_gw1.12.00.205.1, e_gw1.14.00.314.1, gw1.14.00.110.1, 0900010074, 0900010287, fgenesh1_pg.C_Chr_01.0001000436, 0400010273, e_gw1.03.00.98.1, 0500010348, 0300010138, 0300010405, 1200010173, 0100010296, fgenesh1_pg.C_Chr_09.0001000270,
1100010079, 1400010237, estExt_fgenesh1_pg.C_Chr_05.00010256, 0100010455, 0300010311, 0300010098, 1300010015, 0900010091, 0500010464, fgenesh1_pg.C_Chr_11.0001000061, 1600010067, e_gw1.06.00.73.1, 0200010189, e_gw1.10.00.193.1, 1900010078, 1400010056, estExt_genewise1.C_Chr_05.00010295, e_gw1.13.00.252.1, 1600010142, e_gw1.04.00.170.1, estExt_genewise1.C_Chr_03.00010339, 1700010223, 0500010428, 0800010410, estExt_fgenesh1_pg.C_Chr_01.00010186,
1500010095, 0800010211, 0800010359, estExt_fgenesh1_pg.C_Chr_17.00010015, 0900010408, gw1.01.00.701.1, fgenesh1_pg.C_Chr_09.0001000056, 0800010275, 0500010347, 0300010550, 0700010049, e_gw1.08.00.84.1, estExt_gwp_GeneWisePlus.C_Chr_06.00010017, 0700010152, 1900010099, estExt_fgenesh1_pg.C_Chr_06.00010078, gw1.19.00.21.1, fgenesh1_pm.C_Chr_04.0001000012, 1700010272, fgenesh1_pg.C_Chr_10.0001000239, e_gw1.06.00.360.1, fgenesh1_pg.C_Chr_01.0001000294, 0600010093, fgenesh1_pg.C_Chr_18.0001000105, 0600010223,
estExt_gwp_GeneWisePlus.C_Chr_07.00010265, gw1.05.00.352.1, gw1.13.00.282.1, estExt_fgenesh1_pm.C_Chr_18.00010006, gw1.05.00.519.1, 1200010136, estExt_gwp_GeneWisePlus.C_Chr_04.00010293, 0400010089, 0400010113, 0400010415, e_gw1.16.00.274.1, 0400010520, 2000010006, gw1.13.00.179.1, 0700010221, fgenesh1_pm.C_Chr_15.0001000020, 1600010083, e_gw1.12.00.258.1, fgenesh1_pg.C_Chr_13.0001000004, estExt_fgenesh1_pg.C_Chr_05.00010107, estExt_genewise1.C_Chr_03.00010110, 0900010376, gw1.05.00.356.1, 1500010278, 0800010248,
0100010388, e_gw1.14.00.190.1, 0100010233, e_gw1.17.00.278.1, 0500010411, fgenesh1_pg.C_Chr_19.0001000041, 1400010097, 0900010095, 2000010079, 0300010097, e_gw1.06.00.460.1, 1200010017, 0300010203, 1700010220, gw1.06.00.454.1, gw1.14.00.99.1, fgenesh1_pm.C_Chr_10.0001000024, estExt_genewise1.C_Chr_07.00010146, gw1.17.00.20.1, gw1.13.00.309.1, fgenesh1_pg.C_Chr_06.0001000280, e_gw1.07.00.69.1, e_gw1.17.00.237.1, fgenesh1_pg.C_Chr_04.0001000270, e_gw1.08.00.243.1,
1300010259, 0500010147, 1600010159, 0300010586, 0200010739, e_gw1.06.00.19.1, 0400010091, 1600010008, 1300010252, estExt_gwp_GeneWisePlus.C_Chr_04.00010351, 1800010027, 0400010403, 0500010098, 0500010222, 1200010164, fgenesh1_pg.C_Chr_14.0001000181, 1400010336, 0700010114, estExt_fgenesh1_pg.C_Chr_08.00010249, 0400010271, gw1.13.00.288.1, 1600010311, fgenesh1_pg.C_Chr_07.0001000269, e_gw1.01.00.372.1, 1400010263,
0600010091, 1200010198, 0000940002, estExt_gwp_GeneWisePlus.C_Chr_04.00010077, 0300010525, 0100010025, gw1.07.00.444.1, fgenesh1_pm.C_Chr_08.0001000045, 1100010192, 0700010228, estExt_fgenesh1_pg.C_Chr_03.00010206, 0600010089, 0700010229, 0700010465, 1600010009, 0800010299, e_gw1.07.00.309.1, 0100010091, 0200010641, fgenesh1_pg.C_Chr_17.0001000143, 1700010185, 0800010257, 0400010402, 0700010352, 0700010087,
fgenesh1_pg.C_Chr_03.0001000351, 0700010292, e_gw1.03.00.275.1, 1700010270, 0100010095, 0100010334, 1300010013, 0600010175, 0800010376, 0200010765, 0500010262, e_gw1.06.00.243.1, 0800010312, 0500010138, 0300010065, fgenesh1_pg.C_Chr_06.0001000123, fgenesh1_pg.C_Chr_01.0001000424, 0600010418, fgenesh1_pg.C_Chr_03.0001000207, 0200010513, 0900010311, 0700010067, 1200010130, 0800010145, 1000010182,
0300010201, fgenesh1_pm.C_Chr_02.0001000070, fgenesh1_pm.C_Chr_15.0001000005, 0900010423, 1700010016, fgenesh1_pg.C_Chr_13.0001000067, 1400010079, 1500010159, gw1.08.00.77.1, e_gw1.20.00.5.1, gw1.14.00.172.1, e_gw1.05.00.94.1, 0900010359, 1400010017, e_gw1.06.00.423.1, 1800010016, 1000010088, 1700010028, estExt_gwp_GeneWisePlus.C_Chr_11.00010331, 0600010269, 0500010158, 0400010141, gw1.07.00.83.1, fgenesh1_pg.C_Chr_09.0001000118, 1700010209,
fgenesh1_pg.C_Chr_17.0001000148, fgenesh1_pg.C_Chr_18.0001000094, 0200010038, e_gw1.15.00.11.1, gw1.20.00.54.1, 0300010367, 1700010249, 0500010080, 1400010310, 1200010016, fgenesh1_pg.C_Chr_02.0001000307, 0100010421, e_gw1.08.00.245.1, e_gw1.14.00.182.1, e_gw1.05.00.515.1, e_gw1.05.00.328.1, estExt_genewise1.C_Chr_06.00010302, fgenesh1_pg.C_Chr_01.0001000326, 0700010315, 0500010432, 1600010172, e_gw1.09.00.231.1, estExt_fgenesh1_pg.C_Chr_03.00010258, 1200010326, 0300010154,
e_gw1.06.00.250.1, 0700010187, e_gw1.08.00.278.1, 0500010072, 0000880002, estExt_gwp_GeneWisePlus.C_Chr_04.00010272, e_gw1.12.00.395.1, estExt_fgenesh1_pg.C_Chr_03.00010089, 0200010623, e_gw1.02.00.100.1, gw1.03.00.417.1, 0100010426, e_gw1.12.00.393.1, gw1.14.00.307.1, fgenesh1_pg.C_Chr_10.0001000137, 0800010241, 0100010407, fgenesh1_pg.C_Chr_02.0001000256, 0300010509, 1700010020, estExt_gwp_GeneWisePlus.C_Chr_08.00010282, estExt_fgenesh1_pg.C_Chr_13.00010189, fgenesh1_pg.C_Chr_17.0001000112, fgenesh1_pg.C_Chr_10.0001000243, estExt_fgenesh1_pg.C_Chr_06.00010014,
estExt_gwp_GeneWisePlus.C_Chr_17.00010020, 0500010498, 0400010551, gw1.06.00.431.1, 1100010160, estExt_fgenesh1_pg.C_Chr_04.00010045, gw1.15.00.28.1, 1400010236, estExt_fgenesh1_pg.C_Chr_02.00010083, 1000010299, 1000010336, 0100010047, 0600010466, 1600010252, 0600010268, gw1.10.00.226.1, 0700010129, fgenesh1_pg.C_Chr_04.0001000059, e_gw1.18.00.11.1, 1700010097, 0400010073, 0800010247, 0300010157, 0500010327, fgenesh1_pg.C_Chr_03.0001000254,
fgenesh1_pg.C_Chr_04.0001000356, 0100010115, 1300010161, e_gw1.08.00.68.1, gw1.07.00.471.1, 0400010377, 1000010025, 0900010123, gw1.08.00.344.1, e_gw1.08.00.221.1, gw1.12.00.37.1, 0900010284, fgenesh1_pg.C_Chr_13.0001000012, 1400010042, 1200010042, 0600010255, 0500010346, 0200010549, fgenesh1_pm.C_Chr_07.0001000020, 0200010498, 1500010097, 0900010018, 0200010019, gw1.09.00.374.1, 1600010194,
1400010300, 1200010188, 0200010736, 0100010230, 0500010375, 1000010315, fgenesh1_pg.C_Chr_07.0001000185, e_gw1.06.00.138.1, gw1.13.00.208.1, 0800010277, 0300010608, 0700010282, 1000010335, fgenesh1_pg.C_Chr_02.0001000004, 0100010345, e_gw1.08.00.93.1, 0400010135, 1700010072, 0400010232, 0500010201, 0300010583, fgenesh1_pg.C_Chr_11.0001000098, fgenesh1_pg.C_Chr_20.0001000043, estExt_fgenesh1_pg.C_Chr_17.00010077, 1000010367,
1200010174, fgenesh1_pg.C_Chr_12.0001000108, 0400010200, fgenesh1_pg.C_Chr_12.0001000008, fgenesh1_pg.C_Chr_03.0001000383, 0700010227, 0600010206, 1300010060, 0400010103, e_gw1.05.00.378.1, fgenesh1_pg.C_Chr_06.0001000259, e_gw1.14.00.45.1, e_gw1.01.00.607.1, 0800010282, fgenesh1_pg.C_Chr_01.0001000244, 0600010286, 0200010246, e_gw1.09.00.453.1, 0100010654, gw1.15.00.85.1, 1700010153, 0300010158, e_gw1.06.00.251.1, fgenesh1_pg.C_Chr_16.0001000081, 1600010191,
e_gw1.18.00.187.1, gw1.04.00.477.1, fgenesh1_pm.C_Chr_06.0001000053, 0600010288, 0300010345, 0400010031, fgenesh1_pg.C_Chr_06.0001000016, gw1.16.00.60.1, fgenesh1_pm.C_Chr_08.0001000026, 1300010065, e_gw1.03.00.228.1, gw1.09.00.72.1, e_gw1.07.00.301.1, 0500010118, 0300010149, fgenesh1_pg.C_Chr_09.0001000236, estExt_fgenesh1_pm.C_Chr_13.00010040, 0800010193, 2000010024, fgenesh1_pg.C_Chr_12.0001000151, e_gw1.12.00.62.1, e_gw1.09.00.177.1, fgenesh1_pg.C_Chr_11.0001000115, 0700010290, e_gw1.12.00.298.1,
gw1.13.00.107.1, 0600010312, 1100010003

Regulon: 0800010292 targets
